UMP biosynthesis via salvage pathway in Marinomonas aquimarina

Class: Pyrimidine metabolism. Proteins placed by automatic annotation (unreviewed entries).

Sub-pathway: UMP from uracil
Step 1 of 1: uracil phosphoribosyltransferase (EC 2.4.2.9). Genes: upp (MAQ5080_02592, A0A1A8TKJ5)
  UMP + diphosphate = 5-phospho-alpha-D-ribose 1-diphosphate + uracil [RHEA:13017]
